Cysteine and methionine metabolism in Methylovorus sp. (strain MP688)
Subsystem of Path2Models BMID000000141357, a genome-scale metabolic model of Methylovorus sp. (strain MP688). It holds 37 reactions and 39 genes.
The model assigns no subsystems; reactions are grouped by the KEGG pathway of their KEGG reaction, so a group may be only a fragment of its pathway. Arrows are two-way because the pipeline did not curate directions.

- ATP + L-aspartate(1-) ⇌ 4-phosphonato-L-aspartic acid(2-) + ADP in the intracellular. ATP:L-aspartate 4-phosphotransferase (EC 2.7.2.4), encoded by MPQ_2142 or MetaCyc_GHJT_1553_MONOMER or MetaCyc_GHJT_2142_MONOMER.
- H(+) + 4-phosphonato-L-aspartic acid(2-) + NADPH ⇌ L-aspartate 4-semialdehyde + NADP(+) + phosphate in the intracellular. L-Aspartate-4-semialdehyde:NADP+ oxidoreductase (phosphorylating) (EC 1.2.1.11), encoded by MPQ_1615 or MetaCyc_GHJT_1615_MONOMER.
- H(+) + NADH(2-) + L-aspartate 4-semialdehyde ⇌ L-homoserine zwitterion + NAD(+) in the intracellular. L-Homoserine:NAD+ oxidoreductase (EC 1.1.1.3), encoded by MPQ_0912.
- H(+) + L-aspartate 4-semialdehyde + NADPH ⇌ L-homoserine zwitterion + NADP(+) in the intracellular. L-homoserine:NADP+ oxidoreductase (EC 1.1.1.3), encoded by MPQ_0912 or MetaCyc_GHJT_912_MONOMER.
- CoA + O-acetyl-L-homoserine zwitterion ⇌ acetyl-CoA(4-) + L-homoserine zwitterion in the intracellular. Acetyl-CoA:L-homoserine O-acetyltransferase (EC 2.3.1.31), encoded by MPQ_2470 or MetaCyc_GHJT_2470_MONOMER.
- CoA + O-acetyl-L-serine zwitterion ⇌ acetyl-CoA(4-) + L-serine in the intracellular. acetyl-CoA:L-serine O-acetyltransferase (EC 2.3.1.30), encoded by MPQ_1848 or MPQ_2106 or MetaCyc_GHJT_1848_MONOMER or MetaCyc_GHJT_2106_MONOMER.
- H2O + L-cystathionine dizwitterion ⇌ homocysteine zwitterion + L-serine in the intracellular. L-serine hydro-lyase (adding homocysteine; L-cystathionine-forming) (EC 4.2.1.22), encoded by MetaCyc_GHJT_680_MONOMER or MetaCyc_GHJT_977_MONOMER.
- O-succinyl-L-homoserinate(1-) + hydrogen sulfide ⇌ homocysteine zwitterion + succinate(2-) in the intracellular. O4-succinyl-L-homoserine:hydrogen sulfide S-(3-amino-3-carboxypropyl)transferase (EC 2.5.1.-, 2.5.1.48, 4.2.99.9), encoded by MPQ_1604 or MetaCyc_GHJT_1604_MONOMER.
- L-methionine zwitterion + (6S)-5,6,7,8-tetrahydrofolate ⇌ homocysteine zwitterion + 5-methyltetrahydrofolate(2-) in the intracellular. 5-Methyltetrahydrofolate:L-homocysteine S-methyltransferase (EC 2.1.1.13, 2.1.1.14), encoded by MPQ_2522 or MPQ_1141 or MetaCyc_GHJT_2522_MONOMER.
- H2O + L-cystathionine dizwitterion ⇌ homocysteine zwitterion + NH4(+) + pyruvate in the intracellular. L-cystathionine L-homocysteine-lyase (deaminating; pyruvate-forming) (EC 4.4.1.8), encoded by MPQ_1504.
- homocysteine zwitterion + 5-methyltetrahydropteroyltri-L-glutamate(4-) ⇌ tetrahydropteroyltri-L-glutamate(4-) + L-methionine zwitterion in the intracellular. 5-Methyltetrahydropteroyltri-L-glutamate:L-homocysteine S-methyltransferase (EC 2.1.1.14), encoded by MPQ_1141 or MPQ_2522 or MetaCyc_GHJT_1141_MONOMER or MetaCyc_GHJT_2522_MONOMER.
- H2O + ATP + L-methionine zwitterion ⇌ diphosphate(3-) + S-adenosyl-L-methionine + phosphate in the intracellular. ATP:L-methionine S-adenosyltransferase (EC 2.5.1.6), encoded by MPQ_0187 or MetaCyc_GHJT_187_MONOMER.
- H(+) + a DNA 5-methylcytosine + S-adenosyl-L-homocysteine ⇌ DNA-Cytosines + S-adenosyl-L-methionine in the intracellular. S-Adenosyl-L-methionine:DNA (cytosine-5-)-methyltransferase (EC 2.1.1.37), encoded by MPQ_2040.
- H(+) + S-adenosyl-L-homocysteine + L-methionine zwitterion ⇌ homocysteine zwitterion + S-adenosyl-L-methionine in the intracellular. S-Adenosyl-L-methionine:L-homocysteine S-methyltransferase (EC 2.1.1.-, 2.1.1.10), encoded by MPQ_1141 or MPQ_2522 or MetaCyc_GHJT_1141_MONOMER.
- H(+) + S-adenosyl-L-methionine ⇌ CO(2) + S-adenosylmethioninaminium in the intracellular. S-adenosyl-L-methionine carboxy-lyase [(5-deoxy-5-adenosyl)(3-aminopropyl)methylsulfonium-forming] (EC 4.1.1.50), no gene assigned.
- H(+) + spermidine(3+) + 5'-S-methyl-5'-thioadenosine ⇌ putrescine + S-adenosylmethioninaminium in the intracellular. S-adenosylmethioninamine:putrescine 3-aminopropyltransferase (EC 2.5.1.16), encoded by MPQ_0930 or MetaCyc_GHJT_930_MONOMER.
- H(+) + 5'-S-methyl-5'-thioadenosine + spermine(4+) ⇌ spermidine(3+) + S-adenosylmethioninaminium in the intracellular. S-adenosylmethioninamine:spermidine 3-aminopropyltransferase (EC 2.5.1.16, 2.5.1.22), encoded by MPQ_0930.
- S-adenosyl-L-homocysteine + H2O ⇌ homocysteine zwitterion + adenosine in the intracellular. S-Adenosyl-L-homocysteine hydrolase (EC 3.3.1.1), encoded by MPQ_0189 or MetaCyc_GHJT_189_MONOMER.
- O-acetyl-L-homoserine zwitterion + hydrogen sulfide ⇌ homocysteine zwitterion + acetate in the intracellular. O-acetyl-L-homoserine:hydrogen sulfide S-(3-amino-3-carboxypropyl)transferase (EC 2.5.1.49, 4.2.99.10, 4.2.99.8), encoded by MPQ_1954 or MetaCyc_GHJT_1954_MONOMER or MetaCyc_GHJT_2522_MONOMER.
- acetate + L-cysteine zwitterion ⇌ O-acetyl-L-serine zwitterion + hydrogen sulfide in the intracellular. O3-acetyl-L-serine:hydrogen-sulfide 2-amino-2-carboxyethyltransferase (EC 2.5.1.47, 2.5.1.49, 2.5.1.65, 4.2.99.8), encoded by MPQ_0680 or MPQ_0977 or MetaCyc_GHJT_680_MONOMER or MetaCyc_GHJT_977_MONOMER or MetaCyc_GHJT_1954_MONOMER.
- H(+) + S-sulfo-L-cysteine + acetate ⇌ trioxidosulfanidosulfate(1-) + O-acetyl-L-serine zwitterion in the intracellular. O3-Acetyl-L-serine acetate-lyase (adding hydrogen sulfide) (EC 2.5.1.47, 2.5.1.48), encoded by MPQ_0977 or MetaCyc_GHJT_680_MONOMER or MetaCyc_GHJT_977_MONOMER or MetaCyc_GHJT_1954_MONOMER.
- H(+) + thioredoxin + trioxidosulfanidosulfate(1-) + O-acetyl-L-homoserine zwitterion ⇌ homocysteine zwitterion + thioredoxin disulfide + acetate + HSO(3)(-) in the intracellular. O-acetyl-L-homoserine acetate-lyase (L-homocysteine forming) (EC 2.5.1.49), encoded by MPQ_1954.
- homocysteine zwitterion + betaine ⇌ N,N-dimethylglycine zwitterion + L-methionine zwitterion in the intracellular. Trimethylaminoacetate:L-homosysteine S-methyltransferase (EC 2.1.1.5), encoded by MPQ_1141 or MPQ_2522.
- homocysteine zwitterion + (S)-4,5-dihydroxypentane-2,3-dione ⇌ S-(5-deoxy-D-ribos-5-yl)-L-homocysteine zwitterion in the intracellular. S-(5-deoxy-D-ribos-5-yl)-L-homocysteine homocysteine-lyase [(4S)-4,5-dihydroxypentan-2,3-dione-forming] (EC 4.4.1.21), no gene assigned.
- adenine + S-(5-deoxy-D-ribos-5-yl)-L-homocysteine zwitterion ⇌ S-adenosyl-L-homocysteine + H2O in the intracellular. S-Adenosyl-L-homocysteine homocysteinylribohydrolase (EC 3.2.2.9), no gene assigned.
- H2O + L-cysteine zwitterion ⇌ H(+) + NH4(+) + pyruvate + hydrogen sulfide in the intracellular. L-Cysteine hydrogen-sulfide-lyase (deaminating; pyruvate-forming) (EC 4.1.99.1, 4.4.1.1, 4.4.1.8), encoded by MPQ_1504.
- H2O + L-cystine zwitterion ⇌ NH4(+) + pyruvate + 3-disulfanyl-L-alanine zwitterion in the intracellular. L-Cystine L-Cysteine-lyase (deaminating) (EC 4.4.1.1, 4.4.1.8), encoded by MPQ_1504.
- H2O + L-cystathionine dizwitterion ⇌ NH4(+) + 2-oxobutanoate + L-cysteine zwitterion in the intracellular. L-cystathionine cysteine-lyase (deaminating; 2-oxobutanoate-forming) (EC 4.4.1.1), encoded by MetaCyc_GHJT_680_MONOMER.
- 2-oxoglutarate + L-cysteine zwitterion ⇌ 3-mercaptopyruvate + glutamate(1-) in the intracellular. L-cysteine:2-oxoglutarate aminotransferase (EC 2.6.1.1), encoded by MPQ_1336.
- 2-oxoglutarate + L-cysteine zwitterion ⇌ 3-mercaptopyruvate + L-glutamate in the intracellular. L-Cysteine:2-oxoglutarate aminotransferase (EC 2.6.1.1, 2.6.1.3), encoded by MPQ_1336.
- 2-oxoglutarate + L-cysteate(1-) ⇌ 3-sulfonatopyruvate(2-) + L-glutamate in the intracellular. L-cysteate:2-oxoglutarate aminotransferase (EC 2.6.1.1), encoded by MPQ_1336.
- 2-oxoglutarate + 3-sulfino-L-alanine ⇌ 3-sulfinyl-pyruvate + L-glutamate in the intracellular. 3-sulfino-L-alanine:2-oxoglutarate aminotransferase (EC 2.6.1.-, 2.6.1.1), encoded by MPQ_1336.
- S-methyl-5-thio-alpha-D-ribose 1-phosphate(2-) ⇌ S-methyl-5-thio-D-ribulose 1-phosphate(2-) in the intracellular. 5-Methylthio-5-deoxy-D-ribose-1-phosphate ketol-isomerase (EC 5.3.1.23), encoded by MPQ_0892 or MetaCyc_GHJT_892_MONOMER.
- H2O + 5-(methylsulfanyl)-2,3-dioxopentyl phosphate(2-) ⇌ S-methyl-5-thio-D-ribulose 1-phosphate(2-) in the intracellular. S-methyl-5-thio-D-ribulose-1-phosphate hydro-lyase (EC 4.2.1.109), encoded by MetaCyc_GHJT_1274_MONOMER.
- adenine + S-methyl-5-thio-alpha-D-ribose 1-phosphate(2-) ⇌ 5'-S-methyl-5'-thioadenosine + phosphate in the intracellular. S-methyl-5'-thioadenosine:phosphate S-methyl-5-thio-alpha-D-ribosyl-transferase (EC 2.4.2.28), encoded by MPQ_1492 or MetaCyc_GHJT_1492_MONOMER.
- H(+) + 4-methylthio-2-oxobutanoate + formate ⇌ dioxygen + 1,2-dihydroxy-3-keto-5-methylthiopentene in the intracellular. 1,2-dihydroxy-5-(methylthio)pent-1-en-3-one:oxygen oxidoreductase (formate-forming) (EC 1.13.11.54), no gene assigned.
- H2O + 5-(methylsulfanyl)-2,3-dioxopentyl phosphate(2-) ⇌ H(+) + 1,2-dihydroxy-3-keto-5-methylthiopentene + phosphate in the intracellular. 2-hydroxy-5-(methylthio)-3-oxopent-1-enyl phosphate phosphohydrolase (EC 3.1.3.77, 3.1.3.87), encoded by MetaCyc_GHJT_1274_MONOMER.

Genes: MPQ_2142, MetaCyc_GHJT_1553_MONOMER, MetaCyc_GHJT_2142_MONOMER, MPQ_1615, MetaCyc_GHJT_1615_MONOMER, MPQ_0912, MetaCyc_GHJT_912_MONOMER, MPQ_1604, MetaCyc_GHJT_1604_MONOMER, MPQ_0892, MetaCyc_GHJT_892_MONOMER, MPQ_1492, MetaCyc_GHJT_1492_MONOMER, MPQ_0930, MetaCyc_GHJT_930_MONOMER, MPQ_2522, MPQ_1141, MetaCyc_GHJT_2522_MONOMER, MPQ_1504, MetaCyc_GHJT_1141_MONOMER, MPQ_0187, MetaCyc_GHJT_187_MONOMER, MPQ_0189, MetaCyc_GHJT_189_MONOMER, MPQ_2040, MPQ_0680, MPQ_0977, MetaCyc_GHJT_680_MONOMER, MetaCyc_GHJT_977_MONOMER, MetaCyc_GHJT_1954_MONOMER, MPQ_1848, MPQ_2106, MetaCyc_GHJT_1848_MONOMER, MetaCyc_GHJT_2106_MONOMER, MPQ_1336, MPQ_2470, MetaCyc_GHJT_2470_MONOMER, MPQ_1954, MetaCyc_GHJT_1274_MONOMER